Organism: Leptonema illini DSM 21528. Proteins placed by automatic annotation (unreviewed entries).

Other members. Genes: Lepil_0054 (H2CGT9)

Pathway: alginate biosynthesis (glycan biosynthesis) in Leptonema illini DSM 21528.
